7,8-dihydroneopterin triphosphate biosynthesis in Sphingobium subterraneum

Class: Cofactor biosynthesis. Proteins placed by automatic annotation (unreviewed entries).

Sub-pathway: 7,8-dihydroneopterin triphosphate from GTP
Step 1 of 1: GTP cyclohydrolase I (EC 3.5.4.16). Genes: folE (FHS92_000816, A0A841IW09)
  GTP + H2O = 7,8-dihydroneopterin 3'-triphosphate + formate + H(+) [RHEA:17473]
